MapMan bin: Protein modification > glycosylation > N-linked glycosylation > dolichol-phosphate-linked oligosaccharide precursor assembly > alpha-1,3/1,6-mannosyltransferase (ALG2)
Species: Lotus japonicus
Database: MapMan bin assignment (PLAZA 5.0)
Identifier: 18.1.1.4.4
Parent bin: Protein modification > glycosylation > N-linked glycosylation > dolichol-phosphate-linked oligosaccharide precursor assembly

Genes assigned to this bin (2):
- Lj3g0016162
- Lj6g0002556
